Pathway: Sulfur relay system - Odobenus rosmarus divergens (Pacific walrus)
KEGG pathway oro04122
Organism: Odobenus rosmarus divergens (Pacific walrus) (Eukaryotes > Animals > Mammals > Carnivora)
Derived from the reference map by orthology, which does not show that the pathway is active here.
Class: Genetic Information Processing > Folding, sorting and degradation

Interactions and regulation (reference wiring, genes placed by orthology):
  Key: -> activation, -| inhibition, => induced expression, =| repressed expression, --- binding, -+- dissociation, ..> indirect effect, -/- lost interaction, ... state change.
  NFS1 -> MPST/TST
  MPST/TST -> MOCS3
  CTU1 -> CTU2
  NFS1 -> MOCS3
  URM1 -> MOCS3
  MOCS2 --- MOCS3

Genes:
  MPST (101362368): 3-mercaptopyruvate sulfurtransferase [K01011; EC 2.8.1.1, 2.8.1.2]
  TST (101362668): thiosulfate sulfurtransferase isoform X1 [K01011; EC 2.8.1.1, 2.8.1.2]
  MOCS2 (101375885): molybdopterin synthase catalytic subunit [K03635; EC 2.8.1.12]
  NFS1 (101382485): cysteine desulfurase, mitochondrial isoform X2 [K04487; EC 2.8.1.7]
  MOCS3 (101377352): adenylyltransferase and sulfurtransferase MOCS3 [K11996; EC 2.7.7.80, 2.8.1.11]
  URM1 (101363268): ubiquitin-related modifier 1 [K12161]
  CTU1 (101383705): cytoplasmic tRNA 2-thiolation protein 1 [K14168; EC 2.7.7.-]
  CTU2 (101378974): cytoplasmic tRNA 2-thiolation protein 2 [K14169]
